Organism: Saccharum spontaneum
Source: MapMan bin assignment (PLAZA 5.0)

Genes assigned to this bin (3):
- Sspon.06G0023710-1B
- Sspon.08G0002500-3C
- Sspon.08G0002500-2B

MapMan bin: Protein biosynthesis > ribosome biogenesis > small ribosomal subunit (SSU) > SSU processome > pre-40S ribosomal subunit nuclear assembly > MPP10 module > assembly factor (Imp4)
Identifier: 17.1.3.2.1.1.2
Parent bin: Protein biosynthesis > ribosome biogenesis > small ribosomal subunit (SSU) > SSU processome > pre-40S ribosomal subunit nuclear assembly > MPP10 module
